Pentose phosphate pathway in Megasphaera hominis
Subsystem of 159836.3 (emmamglass/ProbioticsAndWomensHealth), a genome-scale metabolic model of Megasphaera hominis. It holds 17 reactions and 25 genes.
The model file names no subsystems; reactions are grouped by the subsystem or pathway that their identifiers have in BiGG, VMH, KEGG or MetaCyc, so a group may be only a fragment of its pathway.
Gene identifiers with a prefix, such as hhy:Halhy_0725, appear to be sequence matches in KEGG and can belong to other species.

reaction | equation | compartment | EC | gene rule | PMID
D-Glucono-1,5-lactone lactonohydrolase | Gluconolactone + H2O <-> GLCN + H+ | cytosol | 3.1.1.17 | hhy:Halhy_0725 | -
Gluconokinase | ATP + GLCN <-> ADP + H+ + 6-Phospho-D-gluconate | cytosol | 2.7.1.12 | mhw:ACT01_09365 | -
Phosphogluconate Dehydrogenase (Decarboxylating) | 6-Phospho-D-gluconate + NADP <-> NADPH + CO2 + D-Ribulose5-phosphate | cytosol | 1.1.1.351, 1.1.1.44 | mkr:MKOR_00050 or mhw:ACT01_09360 or snu:SPNA45_01674 or bcy:Bcer98_1665 | -
Erythrose-4-Phosphate Epimerase | D-Ribulose5-phosphate <-> D-Xylulose5-phosphate | cytosol | 5.1.3.1 | med:MELS_1754 | -
Transketolase | D-Xylulose5-phosphate + alpha-D-Ribose 5-phosphate <-> Glyceraldehyde3-phosphate + Sedoheptulose7-phosphate | cytosol | 2.2.1.1 | mhw:ACT01_06650 or dho:Dia5BBH33_17410 or mhw:ACT01_12930 or mhw:ACT01_06645 | -
D-Fructose 6-phosphate:D-glyceraldehyde-3-phosphate glycolaldehyde transferase | D-Xylulose5-phosphate + D-Erythrose4-phosphate <-> 6-O-phosphonato-beta-D-fructofuranose + Glyceraldehyde3-phosphate | cytosol | 2.2.1.1 | mhw:ACT01_06650 or dho:Dia5BBH33_17410 or mhw:ACT01_12930 or mhw:ACT01_06645 | -
2-Dehydro-3-Deoxy-D-Gluconate-6-Phosphate D-Glyceraldehyde-3-Phosphate-Lyase | 2-Keto-3-deoxy-6-phosphogluconate <-> Pyruvate + Glyceraldehyde3-phosphate | cytosol | 4.1.2.-, 4.1.2.14 | mhw:ACT01_11890 or mhw:ACT01_11855 | -
2-Deoxy-D-Ribose-5-Phosphate Acetaldehyde-Lyase (D-Glyceraldehyde-3-Phosphate-Forming) | deoxyribose-5-phosphate <-> Acetaldehyde + Glyceraldehyde3-phosphate | cytosol | 4.1.2.4 | mhw:ACT01_05380 | -
TRANSALDOL-RXN | Glyceraldehyde3-phosphate + Sedoheptulose7-phosphate <-> D-Erythrose4-phosphate + 6-O-phosphonato-beta-D-fructofuranose | cytosol | 2.2.1.2 | - | -
5-phosphoribose isomerase | ribose-5-phosphate <-> D-Ribulose5-phosphate | cytosol | 5.3.1.6 | mhw:ACT01_07440 or pcay:FRD00_24375 | -
ATP:(R)-glycerate 2-phosphotransferase | ATP + Glycerate <-> ADP + H+ + 2-Phospho-D-glycerate | cytosol | 2.7.1.-, 2.7.1.165, 2.7.1.31 | med:MELS_1339 or caer:CSV91_07250 | -
Ribokinase | D-Ribose + ATP <-> ADP + H+ + ribose-5-phosphate | cytosol | 2.7.1.15 | sof:NCTC11214_03602 or pvl:AOB99_08105 | -
5-phosphoribose pyrophosphorylase | ATP + ribose-5-phosphate <-> AMP + H+ + PRPP | cytosol | 2.7.6.1 | mhw:ACT01_12590 | -
Phosphoglucomutase | Ribose 1-phosphate <-> alpha-D-Ribose 5-phosphate | cytosol | 5.4.2.2, 5.4.2.7 | salx:SALLE_v1c03860 or med:MELS_1912 or mhw:ACT01_07270 | -
ATP:2-dehydro-3-deoxy-D-gluconate 6-phosphotransferase | ATP + 2-keto-3-deoxygluconate <-> 2-Dehydro-3-deoxy-D-galactonate 6-phosphate + ADP + H+ | cytosol | 2.7.1.45 | mhw:ACT01_11860 | -
2-Deoxy-D-ribose 1-phosphate 1,5-phosphomutase | deoxyribose-1-phosphate <-> deoxyribose-5-phosphate | cytosol | 5.4.2.7 | mhw:ACT01_07270 | -
Deoxyribokinase | deoxyribose-5-phosphate + ADP + H+ <-> Thyminose + ATP | cytosol | 2.7.1.15 | sof:NCTC11214_03602 or pvl:AOB99_08105 | -

Genes: mhw:ACT01_06650, dho:Dia5BBH33_17410, mhw:ACT01_12930, mhw:ACT01_06645, hhy:Halhy_0725, mhw:ACT01_11890, mhw:ACT01_11855, mhw:ACT01_12590, med:MELS_1754, med:MELS_1339, caer:CSV91_07250, mkr:MKOR_00050, mhw:ACT01_09360, snu:SPNA45_01674, bcy:Bcer98_1665, sof:NCTC11214_03602, pvl:AOB99_08105, mhw:ACT01_07440, pcay:FRD00_24375, salx:SALLE_v1c03860, med:MELS_1912, mhw:ACT01_07270, mhw:ACT01_11860, mhw:ACT01_05380, mhw:ACT01_09365